menaquinol-13 biosynthesis

Organism: Escherichia coli Nissle 1917
Source: ECOL316435-WGSCyc 22.0 (computationally predicted pathway/genome database)

Identifier: PWY-5895
Synonyms: vitamin K2 biosynthesis; menaquinone-13 biosynthesis
Pathway class: Menaquinol Biosynthesis
Linked pathways: 1,4-dihydroxy-2-naphthoate -> 1,4-dihydroxy-2-naphthoate biosynthesis I
Evidence: computational

Steps:
1. all-trans-tridecaprenyl diphosphate + 1,4-dihydroxy-2-naphthoate + H+ => demethylmenaquinol-13 + diphosphate + CO2 (EC 2.5.1.74; RXN-9365)
   enzyme: 1,4-dihydroxy-2-naphthoate octaprenyltransferase, encoded by GNBM-4126
2. S-adenosyl-L-methionine + demethylmenaquinol-13 => menaquinol-13 + S-adenosyl-L-homocysteine + H+ (EC 2.1.1.163; RXN-9366)
   enzyme: Ubiquinone/menaquinone biosynthesis methyltransferase UbiE, encoded by GNBM-3644

Genes (2): GNBM-4126, GNBM-3644
